EMBL GEMs Chryseobacterium scophthalmum DSM 16779: Fatty Acid Degradation
Organism: Chryseobacterium scophthalmum DSM 16779
3 reactions and 6 genes.
The model file names no subsystems; reactions are grouped by the subsystem or pathway that their identifiers have in BiGG, VMH, KEGG or MetaCyc, so a group may be only a fragment of its pathway.

1. Acyl-CoA dehydrogenase (butanoyl-CoA), EC 1.3.99.2
   Crotonoyl-CoA + H+ + NADH => Butanoyl-CoA + NAD+  (cytosol)
   Genes: WP_074228601.1 or WP_074228719.1 or WP_074229185.1 or WP_074231616.1

2. Acyl-CoA dehydrogenase (hexanoyl-CoA), EC 1.3.1.44
   H+ + Trans-Hex-2-enoyl-CoA + NADH => Hexanoyl-CoA (n-C6:0CoA) + NAD+  (cytosol)
   Genes: WP_074229185.1 or WP_074231616.1

3. Fatty acid  CoA ligase  tetradecanoate
   ATP + CoA + Tetradecanoate (n-C14:0) => AMP + Diphosphate + Tetradecanoyl-CoA (n-C14:0CoA)  (cytosol)
   Genes: WP_074229798.1 or WP_074231290.1

Genes: WP_074228601.1, WP_074228719.1, WP_074229185.1, WP_074231616.1, WP_074229798.1, WP_074231290.1